IMP biosynthesis via de novo pathway in Glutamicibacter uratoxydans

Class: Purine metabolism. Proteins placed by automatic annotation (unreviewed entries).

Sub-pathway: IMP from 5-formamido-1-(5-phospho-D-ribosyl)imidazole-4-carboxamide
Step 1 of 1: IMP cyclohydrolase (EC 3.5.4.10); phosphoribosylaminoimidazolecarboxamide formyltransferase (EC 2.1.2.3). Genes: purH (AUR04nite_10300, A0A4Y4DQ49)
  IMP + H2O = 5-formamido-1-(5-phospho-D-ribosyl)imidazole-4-carboxamide [RHEA:18445]
  (6R)-10-formyltetrahydrofolate + 5-amino-1-(5-phospho-beta-D-ribosyl)imidazole-4-carboxamide = 5-formamido-1-(5-phospho-D-ribosyl)imidazole-4-carboxamide + (6S)-5,6,7,8-tetrahydrofolate [RHEA:22192]

Sub-pathway: N(1)-(5-phospho-D-ribosyl)glycinamide from 5-phospho-alpha-D-ribose 1-diphosphate
Step 1 of 2: amidophosphoribosyltransferase (EC 2.4.2.14). Genes: purF (AUR04nite_08200, A0A4Y4DPI3)
  5-phospho-beta-D-ribosylamine + L-glutamate + diphosphate = 5-phospho-alpha-D-ribose 1-diphosphate + L-glutamine + H2O [RHEA:14905]
Step 2 of 2: phosphoribosylamine--glycine ligase (EC 6.3.4.13). Genes: purD (AUR04nite_08250, A0A4Y4DL19)
  5-phospho-beta-D-ribosylamine + glycine + ATP = N(1)-(5-phospho-beta-D-ribosyl)glycinamide + ADP + phosphate + H(+) [RHEA:17453]

Sub-pathway: N(2)-formyl-N(1)-(5-phospho-D-ribosyl)glycinamide from N(1)-(5-phospho-D-ribosyl)glycinamide (10-formyl THF route)
Step 1 of 1: phosphoribosylglycinamide formyltransferase 1 (EC 2.1.2.2). Genes: purN (AUR04nite_10440, A0A4Y4DJQ1)
  N(1)-(5-phospho-beta-D-ribosyl)glycinamide + (6R)-10-formyltetrahydrofolate = N(2)-formyl-N(1)-(5-phospho-beta-D-ribosyl)glycinamide + (6S)-5,6,7,8-tetrahydrofolate + H(+) [RHEA:15053]

Sub-pathway: 5-amino-1-(5-phospho-D-ribosyl)imidazole from N(2)-formyl-N(1)-(5-phospho-D-ribosyl)glycinamide
Step 1 of 2: phosphoribosylformylglycinamidine synthase (EC 6.3.5.3). Genes: purS (AUR04nite_34210, A0A4Y4DRC9), purL (AUR04nite_34190, A0A4Y4DTD4)
  N(2)-formyl-N(1)-(5-phospho-beta-D-ribosyl)glycinamide + L-glutamine + ATP + H2O = 2-formamido-N(1)-(5-O-phospho-beta-D-ribosyl)acetamidine + L-glutamate + ADP + phosphate + H(+) [RHEA:17129]
Step 1 of 2: phosphoribosylformylglycinamidine synthase (EC 6.3.5.3); glutaminase (EC 3.5.1.2). Genes: purQ (AUR04nite_34200, A0A4Y4DWY7)
  N(2)-formyl-N(1)-(5-phospho-beta-D-ribosyl)glycinamide + L-glutamine + ATP + H2O = 2-formamido-N(1)-(5-O-phospho-beta-D-ribosyl)acetamidine + L-glutamate + ADP + phosphate + H(+) [RHEA:17129]
  L-glutamine + H2O = L-glutamate + NH4(+) [RHEA:15889]
Step 2 of 2: phosphoribosylformylglycinamidine cyclo-ligase (EC 6.3.3.1). Genes: purM (AUR04nite_08190, A0A4Y4DKY6)
  2-formamido-N(1)-(5-O-phospho-beta-D-ribosyl)acetamidine + ATP = 5-amino-1-(5-phospho-beta-D-ribosyl)imidazole + ADP + phosphate + H(+) [RHEA:23032]

Sub-pathway: 5-amino-1-(5-phospho-D-ribosyl)imidazole-4-carboxylate from 5-amino-1-(5-phospho-D-ribosyl)imidazole (N5-CAIR route)
Step 1 of 2: 5-(carboxyamino)imidazole ribonucleotide synthase (EC 6.3.4.18). Genes: purK (AUR04nite_23040, A0A4Y4DN91)
  5-amino-1-(5-phospho-beta-D-ribosyl)imidazole + hydrogencarbonate + ATP = 5-carboxyamino-1-(5-phospho-D-ribosyl)imidazole + ADP + phosphate + 2 H(+) [RHEA:19317]
Step 2 of 2: 5-(carboxyamino)imidazole ribonucleotide mutase (EC 5.4.99.18). Genes: purE (AUR04nite_23050, A0A4Y4DQ81)
  5-carboxyamino-1-(5-phospho-D-ribosyl)imidazole + H(+) = 5-amino-1-(5-phospho-D-ribosyl)imidazole-4-carboxylate [RHEA:13193]

Sub-pathway: 5-amino-1-(5-phospho-D-ribosyl)imidazole-4-carboxamide from 5-amino-1-(5-phospho-D-ribosyl)imidazole-4-carboxylate
Step 1 of 2: phosphoribosylaminoimidazolesuccinocarboxamide synthase (EC 6.3.2.6). Genes: purC (AUR04nite_08260, A0A4Y4DN33)
  5-amino-1-(5-phospho-D-ribosyl)imidazole-4-carboxylate + L-aspartate + ATP = (2S)-2-[5-amino-1-(5-phospho-beta-D-ribosyl)imidazole-4-carboxamido]succinate + ADP + phosphate + 2 H(+) [RHEA:22628]
Step 2 of 2: adenylosuccinate lyase (EC 4.3.2.2). Genes: AUR04nite_03990 (A0A4Y4DJS1)
  (2S)-2-[5-amino-1-(5-phospho-beta-D-ribosyl)imidazole-4-carboxamido]succinate = 5-amino-1-(5-phospho-beta-D-ribosyl)imidazole-4-carboxamide + fumarate [RHEA:23920]
  N(6)-(1,2-dicarboxyethyl)-AMP = fumarate + AMP [RHEA:16853]

Sub-pathway: formate from 10-formyl-5,6,7,8-tetrahydrofolate
Step 1 of 1: formyltetrahydrofolate deformylase (EC 3.5.1.10). Genes: purU_1 (AUR04nite_09710, A0A4Y4DJF1), purU_2 (AUR04nite_17000, A0A4Y4DS28), purU_3 (AUR04nite_28020, A0A4Y4DUZ9)
  (6R)-10-formyltetrahydrofolate + H2O = (6S)-5,6,7,8-tetrahydrofolate + formate + H(+) [RHEA:19833]
